Pathway: Pyruvate metabolism - Methanobacterium ferruginis
KEGG pathway mfeg00620
Organism: Methanobacterium ferruginis (Prokaryotes > Archaea > Methanobacteriota > Methanobacterium)
Genes are placed on KEGG's reference pathway by orthology. The organism may not use every step.
Only part of this genome's gene assignments is listed here.
Class: Metabolism > Carbohydrate metabolism

## Reactions
- Pyruvate <=> Acetyl-CoA. 2 Reduced ferredoxin + Acetyl-CoA + CO2 + 2 H+ <=> 2 Oxidized ferredoxin + Pyruvate + CoA (R01196, EC 1.2.7.1, 1.2.7.11). Catalysed by pyruvate ferredoxin oxidoreductase alpha subunit: porA (GCM10025860_00700); pyruvate ferredoxin oxidoreductase beta subunit: GCM10025860_00710; pyruvate ferredoxin oxidoreductase delta subunit: GCM10025860_00690; pyruvate ferredoxin oxidoreductase gamma subunit: GCM10025860_00680; 2-oxoglutarate/2-oxoacid ferredoxin oxidoreductase subunit alpha: GCM10025860_09940, GCM10025860_10360; 2-oxoglutarate/2-oxoacid ferredoxin oxidoreductase subunit beta: GCM10025860_10370.
- Enzyme N6-(dihydrolipoyl)lysine <=> Enzyme N6-(lipoyl)lysine. Enzyme N6-(dihydrolipoyl)lysine + NAD+ <=> Enzyme N6-(lipoyl)lysine + NADH + H+ (R07618, EC 1.8.1.4). Catalysed by dihydrolipoyl dehydrogenase: GCM10025860_11330.
- Oxaloacetate <=> (S)-Malate. (S)-Malate + NAD+ <=> Oxaloacetate + NADH + H+ (R00342, EC 1.1.1.37). Catalysed by malate dehydrogenase: GCM10025860_28090.
- Pyruvate <=> Phosphoenolpyruvate. ATP + Pyruvate + H2O <=> AMP + Phosphoenolpyruvate + Orthophosphate (R00199, EC 2.7.9.2). Catalysed by pyruvate, water dikinase: GCM10025860_02390.
- Acetate <=> Acetyl-CoA. ATP + Acetate + CoA <=> ADP + Acetyl-CoA + Orthophosphate (R00229, EC 6.2.1.13). Catalysed by acetate---CoA ligase (ADP-forming): GCM10025860_25560.
- Acetate <=> Acetyl adenylate. ATP + Acetate <=> Diphosphate + Acetyl adenylate (R00316, EC 6.2.1.1). Catalysed by acetyl-CoA synthetase: GCM10025860_07280, GCM10025860_09890, GCM10025860_20900, acsA (GCM10025860_28770).
- Acetyl adenylate <=> Acetyl-CoA. Acetyl adenylate + CoA <=> AMP + Acetyl-CoA (R00236, EC 6.2.1.1). Catalysed by acetyl-CoA synthetase: GCM10025860_07280, GCM10025860_09890, GCM10025860_20900, acsA.
- Acetyl-CoA => Acetoacetyl-CoA. 2 Acetyl-CoA <=> CoA + Acetoacetyl-CoA (R00238, EC 2.3.1.9). Catalysed by acetyl-CoA C-acetyltransferase: GCM10025860_18210.
- Acetyl-CoA => (R)-2-Hydroxybutane-1,2,4-tricarboxylate. Acetyl-CoA + H2O + 2-Oxoglutarate <=> (R)-2-Hydroxybutane-1,2,4-tricarboxylate + CoA (R00271, EC 2.3.3.14). Catalysed by methanogen homocitrate synthase: aksA (GCM10025860_11500).
- Pyruvate => Oxaloacetate. ATP + Pyruvate + HCO3- <=> ADP + Orthophosphate + Oxaloacetate (R00344, EC 6.4.1.1). Catalysed by pyruvate carboxylase subunit A: GCM10025860_25340; pyruvate carboxylase subunit B: GCM10025860_02200.
- (S)-Malate <=> Fumarate. (S)-Malate <=> Fumarate + H2O (R01082, EC 4.2.1.2). Catalysed by fumarate hydratase subunit alpha: GCM10025860_00780, GCM10025860_01370; fumarate hydratase subunit beta: GCM10025860_02330, GCM10025860_25630.
- (R)-S-Lactoylglutathione <=> Methylglyoxal. (R)-S-Lactoylglutathione <=> Glutathione + Methylglyoxal (R02530, EC 4.4.1.5). Catalysed by lactoylglutathione lyase: GCM10025860_21440.

## Modules complete in this genome
- Pyruvate oxidation, pyruvate => acetyl-CoA (M00307)
